A KEGG organism pathway
Organism: Perca flavescens (yellow perch) (Eukaryotes > Animals > Fishes > other Teleostei)
Derived from the reference map by orthology, which does not show that the pathway is active here.

## Reaction sequence 1 (genes listed for only part of it)
1) UDP-glucose <=> UDP-glucuronate. UDP-glucose + H2O + 2 NAD+ <=> UDP-glucuronate + 2 NADH + 2 H+ (R00286, EC 1.1.1.22). Catalysed by UDPglucose 6-dehydrogenase: ugdh (114547245).
2) UDP-glucuronate <=> beta-D-Glucuronoside. UDP-glucuronate + ROH <=> UDP + beta-D-Glucuronoside (R01383, EC 2.4.1.17). Catalysed by glucuronosyltransferase: 114545563, 114555368, 114555369, 114555434, 114563929, 114564936, 114565072, 114565995, ugt5d1 (114567047).
3) beta-D-Glucuronoside => D-Glucuronate. H2O + beta-D-Glucuronoside <=> D-Glucuronate + Alcohol (R01478, EC 3.2.1.31). Catalysed by beta-glucuronidase: 114566792, gusb (114567227); klotho: kl (114567051).
4) D-Glucuronate <=> L-Gulonate. L-Gulonate + NADP+ <=> D-Glucuronate + NADPH + H+ (R01481, EC 1.1.1.2). Catalysed by alcohol dehydrogenase (NADP+): akr1a1a (114555805), akr1a1b (114561866).
5) L-Gulonate <=> 3-Dehydro-L-gulonate. L-Gulonate + NAD+ <=> 3-Dehydro-L-gulonate + NADH + H+ (R02640, EC 1.1.1.45). Catalysed by L-gulonate 3-dehydrogenase: cryl1 (114564208).
6) 3-Dehydro-L-gulonate <=> L-Xylulose. Reaction R01905. No gene is listed for this step.
7) L-Xylulose <=> Xylitol. Xylitol + NADP+ <=> L-Xylulose + NADPH + H+ (R01904, EC 1.1.1.10). Catalysed by L-xylulose reductase: dcxr (114548196).
8) Xylitol <=> D-Xylulose. Xylitol + NAD+ <=> D-Xylulose + NADH + H+ (R01896, EC 1.1.1.14). Catalysed by L-iditol 2-dehydrogenase: sord (114554812).
9) D-Xylulose <=> D-Xylulose 5-phosphate. ATP + D-Xylulose <=> ADP + D-Xylulose 5-phosphate (R01639, EC 2.7.1.17). Catalysed by xylulokinase: xylb (114548897).

## Further reactions
- D-Glucose 1-phosphate => UDP-glucose. UTP + D-Glucose 1-phosphate <=> Diphosphate + UDP-glucose (R00289, EC 2.7.7.9). Catalysed by UTP--glucose-1-phosphate uridylyltransferase: 114569409, ugp2b (114572149).
- D-Glucuronate <=> D-Glucuronate 1-phosphate. ATP + D-Glucuronate <=> ADP + D-Glucuronate 1-phosphate (R01476, EC 2.7.1.43). Catalysed by glucuronokinase: gkup (114552527).
- Xylitol <=> D-Xylose. Xylitol + NADP+ <=> D-Xylose + NADPH + H+ (R01431, EC 1.1.1.21). Catalysed by aldehyde reductase: akr1b1.2 (114549927).
- D-Xylose => D-Xylonolactone. D-Xylose + NADP+ <=> D-Xylonolactone + NADPH + H+ (R01430, EC 1.1.1.179). Catalysed by dihydrodiol dehydrogenase / D-xylose 1-dehydrogenase (NADP): dhdh.2 (114557526).
- D-Xylose <=> D-Xylulose (R01432, EC 5.3.1.5). Catalysed by xylose isomerase: 114557064.
- D-Ribulose 5-phosphate <=> D-Xylulose 5-phosphate (R01529, EC 5.1.3.1). Catalysed by ribulose-phosphate 3-epimerase: rpe (114564098).
- D-Ribulose <=> D-Ribulose 5-phosphate. ATP + D-Ribulose <=> ADP + D-Ribulose 5-phosphate (R01526, EC 2.7.1.47). Catalysed by D-ribulokinase: fggy (114566086).
- L-Arabitol <=> L-Arabinose. L-Arabitol + NAD+ <=> L-Arabinose + NADH + H+ (R01758, EC 1.1.1.21). Catalysed by aldehyde reductase: akr1b1.2.
- L-Arabitol <=> L-Arabinose. L-Arabitol + NADP+ <=> L-Arabinose + NADPH + H+ (R01759, EC 1.1.1.21). Catalysed by aldehyde reductase: akr1b1.2.
- D-Ribitol 5-phosphate <=> CDP-ribitol. CTP + D-Ribitol 5-phosphate <=> Diphosphate + CDP-ribitol (R02921, EC 2.7.7.40). Catalysed by D-ribitol-5-phosphate cytidylyltransferase: crppa (114557749).

This pathway is Pentose and glucuronate interconversions - Perca flavescens (yellow perch).
KEGG pathway pflv00040
Class: Metabolism > Carbohydrate metabolism

## Modules complete in this genome
- Glucuronate pathway (uronate pathway) (M00014)
